Coenzyme A biosynthesis in Acidithiobacillus thiooxidans ATCC 19377

Class: Cofactor biosynthesis. Proteins placed by automatic annotation (unreviewed entries).

Sub-pathway: CoA from (R)-pantothenate
Step 1 of 5: pantothenate kinase (EC 2.7.1.33). Genes: coaX (GCD22_00545, A0A5P9XMX8)
  (R)-pantothenate + ATP = (R)-4'-phosphopantothenate + ADP + H(+) [RHEA:16373]
Step 3 of 5: phosphopantothenoylcysteine decarboxylase (EC 4.1.1.36); phosphopantothenate--cysteine ligase (CTP) (EC 6.3.2.5). Genes: coaBC (GCD22_00440, A0A5P9XMV3)
  N-[(R)-4-phosphopantothenoyl]-L-cysteine + H(+) = (R)-4'-phosphopantetheine + CO2 [RHEA:16793]
  (R)-4'-phosphopantothenate + L-cysteine + CTP = N-[(R)-4-phosphopantothenoyl]-L-cysteine + CMP + diphosphate + H(+) [RHEA:19397]
Step 4 of 5: pantetheine-phosphate adenylyltransferase (EC 2.7.7.3). Genes: coaD (GCD22_03366, A0A543Q5J5)
  (R)-4'-phosphopantetheine + ATP + H(+) = 3'-dephospho-CoA + diphosphate [RHEA:19801]
Step 5 of 5: dephospho-CoA kinase (EC 2.7.1.24). Genes: coaE (GCD22_00259, A0A5P9XLF4)
  3'-dephospho-CoA + ATP = ADP + CoA + H(+) [RHEA:18245]
